Tetrahydrofolate biosynthesis in Mixta tenebrionis

Class: Cofactor biosynthesis. Proteins placed by automatic annotation (unreviewed entries).

Sub-pathway: 2-amino-4-hydroxy-6-hydroxymethyl-7,8-dihydropteridine diphosphate from 7,8-dihydroneopterin triphosphate
Step 3 of 4: dihydroneopterin aldolase (EC 4.1.2.25); 7,8-dihydroneopterin epimerase (EC 5.1.99.8). Genes: folB (FKM52_19060, A0A506V2D3)
  7,8-dihydroneopterin = 6-hydroxymethyl-7,8-dihydropterin + glycolaldehyde [RHEA:10540]
  7,8-dihydroneopterin = 7,8-dihydromonapterin [RHEA:45328]

Sub-pathway: 7,8-dihydrofolate from 2-amino-4-hydroxy-6-hydroxymethyl-7,8-dihydropteridine diphosphate and 4-aminobenzoate
Step 1 of 2: dihydropteroate synthase (EC 2.5.1.15). Genes: folP (FKM52_03375, A0A506VET8)
  (7,8-dihydropterin-6-yl)methyl diphosphate + 4-aminobenzoate = 7,8-dihydropteroate + diphosphate [RHEA:19949]
Step 2 of 2: tetrahydrofolate synthase (EC 6.3.2.17); dihydrofolate synthase (EC 6.3.2.12). Genes: folC (FKM52_19830, A0A506V114)
  (6S)-5,6,7,8-tetrahydrofolyl-(gamma-L-Glu)(n) + L-glutamate + ATP = (6S)-5,6,7,8-tetrahydrofolyl-(gamma-L-Glu)(n+1) + ADP + phosphate + H(+) [RHEA:10580]
  7,8-dihydropteroate + L-glutamate + ATP = 7,8-dihydrofolate + ADP + phosphate + H(+) [RHEA:23584]
  10-formyltetrahydrofolyl-(gamma-L-Glu)(n) + L-glutamate + ATP = 10-formyltetrahydrofolyl-(gamma-L-Glu)(n+1) + ADP + phosphate + H(+) [RHEA:51904]
  (6R)-5,10-methylenetetrahydrofolyl-(gamma-L-Glu)(n) + L-glutamate + ATP = (6R)-5,10-methylenetetrahydrofolyl-(gamma-L-Glu)(n+1) + ADP + phosphate + H(+) [RHEA:51912]

Sub-pathway: 5,6,7,8-tetrahydrofolate from 7,8-dihydrofolate
Step 1 of 1: dihydrofolate reductase (EC 1.5.1.3). Genes: folA (FKM52_04705, A0A506VD85)
  (6S)-5,6,7,8-tetrahydrofolate + NADP(+) = 7,8-dihydrofolate + NADPH + H(+) [RHEA:15009]

Not placed at a step:
Other members. Genes: folK (FKM52_05255, A0A506VDT8)
